Glycerophospholipid metabolism in Dyella tabacisoli

Class: Membrane lipid metabolism. Proteins placed by automatic annotation (unreviewed entries).

Member: glycerol-3-phosphate dehydrogenase [NAD(P)(+)] (EC 1.1.1.94); glycerol-3-phosphate dehydrogenase (NAD(+)) (EC 1.1.1.8). Genes: gpsA (DVJ77_07820, A0A369UNH3)
  sn-glycerol 3-phosphate + NAD(+) = dihydroxyacetone phosphate + NADH + H(+) [RHEA:11092]
  sn-glycerol 3-phosphate + NADP(+) = dihydroxyacetone phosphate + NADPH + H(+) [RHEA:11096]
